A KEGG organism pathway
Organism: Kitasatospora albolonga (Prokaryotes > Bacteria > Actinomycetota > Kitasatospora)
The steps and any description are KEGG's general ones. This genome's genes are matched to them by orthology.

## Reaction sequence 1
1) Pyruvate + Thiamin diphosphate => 2-(alpha-Hydroxyethyl)thiamine diphosphate. Pyruvate + Thiamin diphosphate <=> 2-(alpha-Hydroxyethyl)thiamine diphosphate + CO2 (R00014, EC 1.2.4.1). Catalysed by pyruvate dehydrogenase E1 component: B7C62_07680, B7C62_08670.
2) 2-(alpha-Hydroxyethyl)thiamine diphosphate + Enzyme N6-(lipoyl)lysine <=> [Dihydrolipoyllysine-residue acetyltransferase] S-acetyldihydrolipoyllysine + Thiamin diphosphate (R03270, EC 1.2.4.1). Catalysed by pyruvate dehydrogenase E1 component: B7C62_07680, B7C62_08670.
3) [Dihydrolipoyllysine-residue acetyltransferase] S-acetyldihydrolipoyllysine <=> Acetyl-CoA + Enzyme N6-(dihydrolipoyl)lysine. Acetyl-CoA + Enzyme N6-(dihydrolipoyl)lysine <=> CoA + [Dihydrolipoyllysine-residue acetyltransferase] S-acetyldihydrolipoyllysine (R02569, EC 2.3.1.12). Catalysed by pyruvate dehydrogenase E2 component (dihydrolipoyllysine-residue acetyltransferase): B7C62_07670.
Alternative to steps 1-3: Pyruvate => Acetyl-CoA. Pyruvate + CoA + NAD+ <=> Acetyl-CoA + CO2 + NADH + H+ (R00209, EC 1.2.1.104). Catalysed by pyruvate dehydrogenase E1 component: B7C62_07680, B7C62_08670; dihydrolipoyl dehydrogenase: B7C62_07665, B7C62_30035; pyruvate dehydrogenase E2 component (dihydrolipoyllysine-residue acetyltransferase): B7C62_07670. Alternatively: 2 Reduced ferredoxin + Acetyl-CoA + CO2 + 2 H+ <=> 2 Oxidized ferredoxin + Pyruvate + CoA (R01196, EC 1.2.7.11). Catalysed by 2-oxoglutarate/2-oxoacid ferredoxin oxidoreductase subunit alpha: B7C62_21655; 2-oxoglutarate/2-oxoacid ferredoxin oxidoreductase subunit beta: B7C62_21650.
4) Enzyme N6-(dihydrolipoyl)lysine <=> Enzyme N6-(lipoyl)lysine. Enzyme N6-(dihydrolipoyl)lysine + NAD+ <=> Enzyme N6-(lipoyl)lysine + NADH + H+ (R07618, EC 1.8.1.4). Catalysed by dihydrolipoyl dehydrogenase: B7C62_07665, B7C62_30035.

## Reaction sequence 2
1) Acetyl-CoA <=> Acetyl phosphate. Acetyl-CoA + Orthophosphate <=> CoA + Acetyl phosphate (R00230, EC 2.3.1.8). Catalysed by phosphate acetyltransferase: B7C62_26070.
2) Acetyl phosphate <=> Acetate. ATP + Acetate <=> ADP + Acetyl phosphate (R00315, EC 2.7.2.1). Catalysed by acetate kinase: B7C62_26065.

## Reaction sequence 3
1) Phosphoenolpyruvate + CO2 => Oxaloacetate. Orthophosphate + Oxaloacetate <=> H2O + Phosphoenolpyruvate + CO2 (R00345, EC 4.1.1.31). Catalysed by phosphoenolpyruvate carboxylase: B7C62_12650.
2) Oxaloacetate <=> (S)-Malate. (S)-Malate + NAD+ <=> Oxaloacetate + NADH + H+ (R00342, EC 1.1.1.37). Catalysed by malate dehydrogenase: B7C62_22725.

## Further reactions
Pyruvate <=> Phosphoenolpyruvate. ATP + Pyruvate + Orthophosphate <=> AMP + Phosphoenolpyruvate + Diphosphate (R00206, EC 2.7.9.1). Catalysed by pyruvate, orthophosphate dikinase: B7C62_09145, B7C62_29030.
Phosphoenolpyruvate => Pyruvate. ATP + Pyruvate <=> ADP + Phosphoenolpyruvate (R00200, EC 2.7.1.40). Catalysed by pyruvate kinase: B7C62_06725, B7C62_26060.
Acetyl phosphate => Acetate. Acetyl phosphate + H2O <=> Acetate + Orthophosphate (R00317, EC 3.6.1.7). Catalysed by acylphosphatase: B7C62_27285.
Acetate <=> Acetyl-CoA. ATP + Acetate + CoA <=> ADP + Acetyl-CoA + Orthophosphate (R00229, EC 6.2.1.13). Catalysed by acetate---CoA ligase (ADP-forming): B7C62_21030.
Acetate <=> Acetyl adenylate. ATP + Acetate <=> Diphosphate + Acetyl adenylate (R00316, EC 6.2.1.1). Catalysed by acetyl-CoA synthetase: B7C62_14990, B7C62_30500.
Acetyl adenylate <=> Acetyl-CoA. Acetyl adenylate + CoA <=> AMP + Acetyl-CoA (R00236, EC 6.2.1.1). Catalysed by acetyl-CoA synthetase: B7C62_14990, B7C62_30500.
Acetyl-CoA => Acetoacetyl-CoA. 2 Acetyl-CoA <=> CoA + Acetoacetyl-CoA (R00238, EC 2.3.1.9). Catalysed by acetyl-CoA C-acetyltransferase: B7C62_00520, B7C62_12280, B7C62_25915, B7C62_30245, B7C62_32540.
Acetyl-CoA => (R)-2-Hydroxybutane-1,2,4-tricarboxylate. Acetyl-CoA + H2O + 2-Oxoglutarate <=> (R)-2-Hydroxybutane-1,2,4-tricarboxylate + CoA (R00271, EC 2.3.3.14). Catalysed by homocitrate synthase NifV: B7C62_16015.
Acetyl-CoA => (S)-Malate. (S)-Malate + CoA <=> Acetyl-CoA + H2O + Glyoxylate (R00472, EC 2.3.3.9). Catalysed by malate synthase: B7C62_00895, B7C62_30640.
(S)-Malate <=> Pyruvate. (S)-Malate + NAD+ <=> Pyruvate + CO2 + NADH + H+ (R00214, EC 1.1.1.38). Catalysed by malate dehydrogenase (oxaloacetate-decarboxylating): B7C62_11525, B7C62_25375.
Pyruvate => Acetate. Pyruvate + Ubiquinone + H2O <=> Acetate + Ubiquinol + CO2 (R03145, EC 1.2.5.1). Catalysed by pyruvate dehydrogenase (quinone): B7C62_30315.
Acetyl-CoA => Malonyl-CoA. ATP + Acetyl-CoA + HCO3- <=> ADP + Orthophosphate + Malonyl-CoA (R00742, EC 6.4.1.2). Catalysed by acetyl-CoA/propionyl-CoA/long-chain acyl-CoA carboxylase, biotin carboxylase, biotin carboxyl carrier protein: B7C62_23215.
Acetyl-CoA => alpha-Isopropylmalate. alpha-Isopropylmalate + CoA <=> Acetyl-CoA + 3-Methyl-2-oxobutanoic acid + H2O (R01213, EC 2.3.3.13). Catalysed by 2-isopropylmalate synthase: B7C62_09310, B7C62_13315, B7C62_26855, B7C62_31190.
(R)-Lactate <=> Pyruvate. (R)-Lactate + NAD+ <=> Pyruvate + NADH + H+ (R00704, EC 1.1.1.28). Catalysed by D-lactate dehydrogenase: B7C62_07385.
Phosphoenolpyruvate => Pyruvate. Nucleoside triphosphate + Pyruvate <=> NDP + Phosphoenolpyruvate (R02320, EC 2.7.1.40). Catalysed by pyruvate kinase: B7C62_06725, B7C62_26060.
Oxaloacetate <=> Phosphoenolpyruvate. GTP + Oxaloacetate <=> GDP + Phosphoenolpyruvate + CO2 (R00431, EC 4.1.1.32). Catalysed by phosphoenolpyruvate carboxykinase (GTP): B7C62_23605.
Oxaloacetate <=> Phosphoenolpyruvate. ITP + Oxaloacetate <=> IDP + Phosphoenolpyruvate + CO2 (R00726, EC 4.1.1.32). Catalysed by phosphoenolpyruvate carboxykinase (GTP): B7C62_23605.
(S)-Malate <=> Fumarate. (S)-Malate <=> Fumarate + H2O (R01082, EC 4.2.1.2). Catalysed by fumarate hydratase, class I: B7C62_23935; fumarate hydratase, class II: aspA (B7C62_23920).
Ethanol <=> Acetaldehyde. Ethanol + NADP+ <=> Acetaldehyde + NADPH + H+ (R00746, EC 1.1.1.2). Catalysed by alcohol dehydrogenase (NADP+): B7C62_00275.
Acetaldehyde <=> Acetate. Acetaldehyde + NAD+ + H2O <=> Acetate + NADH + H+ (R00710, EC 1.2.1.3). Catalysed by aldehyde dehydrogenase (NAD+): B7C62_03855, B7C62_05290, B7C62_08470, B7C62_09910, B7C62_14640, B7C62_23155.
Ethanol <=> Acetaldehyde. Ethanol + NAD+ <=> Acetaldehyde + NADH + H+ (R00754, EC 1.1.1.1). Catalysed by S-(hydroxymethyl)glutathione dehydrogenase / alcohol dehydrogenase: B7C62_05285, B7C62_08305; alcohol dehydrogenase, propanol-preferring: B7C62_01235.
(R)-S-Lactoylglutathione => (R)-Lactate. (R)-S-Lactoylglutathione + H2O <=> Glutathione + (R)-Lactate (R01736, EC 3.1.2.6). Catalysed by hydroxyacylglutathione hydrolase: B7C62_04090.

## Compounds on the reference map, across all species
Pyruvate; Acetyl-CoA; Acetate; Oxaloacetate; Succinate; Formate; Thiamin diphosphate; Phosphoenolpyruvate; Malonyl-CoA; Acetaldehyde; Fumarate; (S)-Malate; (S)-Lactate; Acetyl phosphate; (R)-Lactate; Acetoacetyl-CoA; (S)-Lactaldehyde; Ethanol; Methylglyoxal; (R)-Lactaldehyde; (R)-2-Hydroxybutane-1,2,4-tricarboxylate; (R)-2-Ethylmalate; alpha-Isopropylmalate; Acetylenedicarboxylate; (R)-S-Lactoylglutathione; 2-Hydroxyethylenedicarboxylate; 2-(alpha-Hydroxyethyl)thiamine diphosphate; Acetyl adenylate; 2-Propylmalate; Enzyme N6-(lipoyl)lysine; Enzyme N6-(dihydrolipoyl)lysine; [Dihydrolipoyllysine-residue acetyltransferase] S-acetyldihydrolipoyllysine

The pathway described above: Pyruvate metabolism - Kitasatospora albolonga
KEGG pathway kab00620
Class: Metabolism > Carbohydrate metabolism

## Modules complete in this genome
Phosphate acetyltransferase-acetate kinase pathway, acetyl-CoA => acetate (M00579)
CAM (Crassulacean acid metabolism), dark (M00168)
Pyruvate oxidation, pyruvate => acetyl-CoA (M00307)

## Related pathways
Glycolysis / Gluconeogenesis; Citrate cycle (TCA cycle); Fatty acid biosynthesis; Alanine, aspartate and glutamate metabolism; Glycine, serine and threonine metabolism; Valine, leucine and isoleucine biosynthesis; Lysine biosynthesis; Glyoxylate and dicarboxylate metabolism; Propanoate metabolism; Butanoate metabolism; Nicotinate and nicotinamide metabolism; Biosynthesis of type II polyketide backbone; Biosynthesis of enediyne antibiotics
